Peptide GPCRs
Pan troglodytes pathway, WikiPathways WP24
This pathway was inferred from Homo sapiens pathway WP24.gpml (WP24_r20260701133000) with a 89.0% conversion rate.
Classified as: G protein mediated signaling pathway

G protein–coupled receptors (GPCRs) which are also known as seven-(pass)-transmembrane domain receptors, 7TM receptors, heptahelical receptors, serpentine receptor, and G protein–linked receptors (GPLR), constitute a large protein family of receptors that detect molecules outside the cell and activate internal signal transduction pathways and, ultimately, cellular responses. Coupling with G proteins, they are called seven-transmembrane receptors because they pass through the cell membrane seven times. Wikipedia

Proteins on this pathway have targeted assays available via the CPTAC Assay Portal

Steps of the pathway (the order is not curated; it follows the arrows of the diagram):
1. Oxytocin binds (AVPR2, AVPR1A, AVPR1B, OXTR)
2. AGTR1 leads to [Gq/G11 pathway]
3. FSHR leads to [Gs pathway]
4. AVPR1A leads to [Gq/G11 pathway]
5. AVPR1B leads to [Gq/G11 pathway]
6. TSHR leads to [Gs pathway]
7. AVPR2 leads to [Gs pathway]
8. GNRHR leads to [Gq/G11 pathway]
9. MC2R leads to [Gs pathway]
10. NMBR leads to [Gq/G11 pathway]
11. TRHR leads to [Gq/G11 pathway]
12. MC1R leads to [Gs pathway]
13. GRPR leads to [Gq/G11 pathway]
14. EDNRA leads to [Gq/G11 pathway]
15. CCKAR leads to [Gq/G11 pathway]
16. EDNRB leads to [Gq/G11 pathway]
17. CCKBR leads to [Gq/G11 pathway]
18. GALR1 leads to [Gi/Go pathway]
19. Bradykinin binds (BDKRB2, BDKRB1)
20. TACR1 leads to [Gq/G11 pathway]
21. TACR2 leads to [Gq/G11 pathway]
22. BDKRB2 leads to [Gq/G11 pathway]
23. TACR3 leads to [Gq/G11 pathway]
24. NPY1R leads to [Gi/Go pathway]
25. OPRD1 leads to [Gi/Go pathway]
26. OPRK1 leads to [Gi/Go pathway]
27. OPRM1 leads to [Gi/Go pathway]
28. HCRTR1 leads to [Gq/G11 pathway]
29. NTSR1 leads to [Gq/G11 pathway]
30. HCRTR2 leads to [Gq/G11 pathway]

Also drawn, without a connecting line: (CXCR1, FPR1, FPRL1, FPR3, CXCR2, C3AR1, C5AR1); (SSTR2, SSTR4, SSTR3, SSTR5, SSTR1); (CXCR3, CCR5, CXCR5, CXCR4, CCR7, CX3CR1, CCR8, CCR9, CXCR6, CCR2, CCR1, CCR10, CCR3, ACKR1, CCR4, CCR6)

Gene products (74): SSTR2, CXCR1, NPY2R, CXCR3, CCR5, GALR3, TACR1, BDKRB2, FPR1, AGTR2, NMBR, AVPR2, TAC4, CXCR5, AGTR1, SSTR4, BDKRB1, NTSR2, CXCR4, NPY5R, CCR7, ATP8A1, FPR3, OPRM1, AVPR1A, GALR1, CCKAR, MC3R, LHCGR, CCKBR, EDNRA, CX3CR1, GHSR, CCR8, CCR9, SSTR3, GRPR, EDNRB, MC4R, FSHR, TSHR, TACR3, GNRHR, BRS3, TRHR, AVPR1B, CXCR6, MC2R, NPY1R, SSTR5, TACR2, MC5R, MC1R, NPY4R, CCR2, OXTR, OPRK1, CCR1, SSTR1, NTSR1, GALR2, CXCR2, OPRD1, OPRL1, CCR10, NPY6R, C3AR1, C5AR1, CCR3, ACKR1, CCR4, CCR6, HCRTR1, HCRTR2

Small molecules: Oxytocin (CAS 50-56-6), Bradykinin (HMDB0004246)

Linked pathways: Gi/Go pathway; Gq/G11 pathway; Gs pathway
Diagram labels: Vasopressin and oxytocin receptors; Angiotensin receptors; Glycoprotein hormone receptors; Chemokine receptors; Releasing hormone receptors; Melanocortin receptors; Bombesin receptors; Somatostatin receptors; Chemotactic receptors; Cholecystokinin / gastrin receptors; Endothelin receptors; Galanin receptors; Bradykinin receptors; Tachykinin receptors; Neuropeptide Y receptors; Opioid receptors; Neurotensin receptors; Orexin receptors
Notes on components:
- NTSR2: CAA71233 - human AA#
- NPY6R: human Acc# BAA13103
- HCRTR2: CAA71233 - human AA#
References:
- Kukkonen JP (2016) G-protein-dependency of orexin/hypocretin receptor signalling in recombinant Chinese hamster ovary cells. Biochem Biophys Res Commun. PMID 27237973